AGORA2 Streptomyces massiliensis AP10: Pyrimidine synthesis
Organism: Streptomyces massiliensis AP10
11 reactions and 12 genes.

1. Carbamoyl-Phosphate Synthase (Glutamine-Hydrolysing) (CBPS), EC 6.3.5.5
   2 ATP + L-glutamine + Water + Bicarbonate => 2 ADP + Carbamoyl phosphate + L-glutamate + 2 proton + hydrogenphosphate  (cytosol)
   Genes: Streptomyces_massiliensis_AP10.RAST.CDS.5009 and Streptomyces_massiliensis_AP10.RAST.CDS.5008

2. aspartate carbamoyltransferase (ASPCT), EC 2.1.3.2
   L-aspartate + Carbamoyl phosphate => N-Carbamoyl-L-aspartate + proton + hydrogenphosphate  (cytosol)
   Genes: Streptomyces_massiliensis_AP10.RAST.CDS.5005

3. Dihydroorotase (DHORTS), EC 3.5.2.3
   (S)-dihydroorotate + Water <=> N-Carbamoyl-L-aspartate + proton  (cytosol)
   Genes: Streptomyces_massiliensis_AP10.RAST.CDS.5006

4. CTP Synthase (Glutamine) (CTPS2), EC 6.3.4.2
   ATP + L-glutamine + Water + UTP => ADP + CTP + L-glutamate + 2 proton + hydrogenphosphate  (cytosol)
   Genes: Streptomyces_massiliensis_AP10.RAST.CDS.2430

5. dihydoorotic acid dehydrogenase (quinone8) (DHORD2), EC 1.3.5.2
   (S)-dihydroorotate + Ubiquinone-8 => Orotate + Ubiquinol-8  (cytosol)
   Genes: Streptomyces_massiliensis_AP10.RAST.CDS.5010

6. Orotidine-5-phosphate pyrophosphate phosphoribosyltransferase (OROTPT), EC 2.4.2.10
   Orotate + 5-Phospho-alpha-D-ribose 1-diphosphate => Orotidine 5-phosphate + Diphosphate  (cytosol)
   Genes: Streptomyces_massiliensis_AP10.RAST.CDS.155

7. dihydroorotic acid (menaquinone-8) (DHORD5), EC 1.3.5.2
   (S)-dihydroorotate + Menaquinone 8 => Menaquinol 8 + Orotate  (cytosol)
   Genes: Streptomyces_massiliensis_AP10.RAST.CDS.5010

8. Uridine Kinase (ATP:Uridine) (URIK1), EC 2.7.1.213, 2.7.1.48
   ATP + Uridine => ADP + proton + UMP  (cytosol)
   Genes: Streptomyces_massiliensis_AP10.RAST.CDS.2127

9. uridine kinase (GTP:Uridine) (URIK2), EC 2.7.1.48
   GTP + Uridine => GDP + proton + UMP  (cytosol)
   Genes: Streptomyces_massiliensis_AP10.RAST.CDS.2127

10. uridine kinase (ITP:Uridine) (URIK3), EC 2.7.1.48
   ITP(3-) + Uridine => proton + IDP(3-) + UMP  (cytosol)
   Genes: Streptomyces_massiliensis_AP10.RAST.CDS.2127

11. yUMP synthetase (YUMPS), EC 4.2.1.70
   alpha-D-Ribose 5-phosphate + uracil <=> Water + Pseudouridine 5-phosphate  (cytosol)
   Genes: (Streptomyces_massiliensis_AP10.RAST.CDS.615 and Streptomyces_massiliensis_AP10.RAST.CDS.4685) or unknown genes and Streptomyces_massiliensis_AP10.RAST.CDS.5027 and unknown gene and Streptomyces_massiliensis_AP10.RAST.CDS.2436)

Genes: Streptomyces_massiliensis_AP10.RAST.CDS.5005, Streptomyces_massiliensis_AP10.RAST.CDS.5009, Streptomyces_massiliensis_AP10.RAST.CDS.5008, Streptomyces_massiliensis_AP10.RAST.CDS.2430, Streptomyces_massiliensis_AP10.RAST.CDS.5010, Streptomyces_massiliensis_AP10.RAST.CDS.5006, Streptomyces_massiliensis_AP10.RAST.CDS.155, Streptomyces_massiliensis_AP10.RAST.CDS.2127, Streptomyces_massiliensis_AP10.RAST.CDS.615, Streptomyces_massiliensis_AP10.RAST.CDS.4685, Streptomyces_massiliensis_AP10.RAST.CDS.5027, Streptomyces_massiliensis_AP10.RAST.CDS.2436